# Protein biosynthesis > ribosome biogenesis

Organism: Physcomitrium patens
Source: MapMan bin assignment (PLAZA 5.0)

Protein biosynthesis > ribosome biogenesis > rRNA biosynthesis (48):
- LOC112288305 (uncharacterized LOC112288305)
- LOC112278365 (rRNA 2'-O-methyltransferase fibrillarin 1)
- LOC112283807 (rRNA 2'-O-methyltransferase fibrillarin 2)
- LOC112277211 (H/ACA ribonucleoprotein complex subunit 1-like protein 2)
- Pp3c25_6350
- LOC112279117 (RNA-binding NOB1-like protein)
- LOC112293656 (uncharacterized LOC112293656)
- Pp3c17_1280
- LOC112277584 (uncharacterized LOC112277584)
- LOC112281632 (uncharacterized LOC112281632)
- LOC112274478 (uncharacterized LOC112274478)
- LOC112282177 (H/ACA ribonucleoprotein complex subunit 1-like protein 2)
- LOC112291938 (uncharacterized LOC112291938)
- LOC112282859 (uncharacterized LOC112282859)
- LOC112282024 (pumilio homolog 24)
- LOC112284043 (rRNA 2'-O-methyltransferase fibrillarin 2)
- LOC112287696 (protein NUCLEOLAR FACTOR 1)
- LOC112291501 (uncharacterized LOC112291501)
- Pp3c17_18050
- LOC112288739 (putative nucleolar protein 5-1)
- LOC112278844 (putative nucleolar protein 5-1)
- LOC112287591 (DEAD-box ATP-dependent RNA helicase 57)
- LOC112284643 (putative ribosomal large subunit pseudouridine synthase SVR1, chloroplastic)
- Pp3c1_37110
- Pp3c17_18010
- LOC112287269 (ribosomal RNA small subunit methyltransferase, chloroplastic)
- LOC112293663 (rRNA 2'-O-methyltransferase fibrillarin 1)
- LOC112291118 (uncharacterized LOC112291118)
- LOC112288097 (pumilio homolog 23)
- LOC112289312 (18S rRNA (guanine-N(7))-methyltransferase RID2)
- LOC112287609 (uncharacterized LOC112287609)
- LOC112284669 (uncharacterized LOC112284669)
- LOC112274944 (H/ACA ribonucleoprotein complex subunit cbf5)
- LOC112282975 (rRNA 2'-O-methyltransferase fibrillarin 1)
- LOC112281401 (uncharacterized LOC112281401)
- LOC112275035 (H/ACA ribonucleoprotein complex subunit cbf5)
- LOC112296063 (H/ACA ribonucleoprotein complex subunit 3-like protein)
- LOC112293524 (rRNA 2'-O-methyltransferase fibrillarin 2)
- LOC112293185 (ribosome biogenesis protein BRX1 homolog 1)
- LOC112279409 (ribosomal RNA small subunit methyltransferase)
- Pp3s196_90
- LOC112286691 (uncharacterized LOC112286691)
- LOC112289852 (uncharacterized LOC112289852)
- LOC112293418 (nucleolar protein 56)
- Pp3c25_13080
- LOC112278251 (nuclear FMR1 interacting protein 1-like)
- LOC112289720 (uncharacterized LOC112289720)
- LOC112282440 (uncharacterized LOC112282440)

Protein biosynthesis > ribosome biogenesis > large ribosomal subunit (LSU) (284):
LOC112272739, LOC112272969, LOC112273350, LOC112273451, LOC112273459, LOC112273486, LOC112273599, LOC112273603, LOC112273672, LOC112273691, LOC112273832, LOC112274250, LOC112274373, LOC112274673, LOC112274873, LOC112275264, LOC112275309, LOC112275530, LOC112275580, LOC112275605, LOC112275679, LOC112275794, LOC112275850, LOC112275957, LOC112276035,
LOC112276085, LOC112276098, LOC112276164, LOC112276300, LOC112276378, LOC112276489, LOC112276605, LOC112276697, LOC112276946, LOC112276991, LOC112277011, LOC112277028, LOC112277110, LOC112277203, LOC112277209, LOC112277418, LOC112277591, LOC112277606, LOC112277686, LOC112277921, LOC112278000, LOC112278001, LOC112278218, LOC112278270, LOC112278501,
LOC112278754, LOC112278794, LOC112278858, LOC112278890, LOC112278921, LOC112278956, LOC112279011, LOC112279155, LOC112279206, LOC112279213, LOC112279440, LOC112279470, LOC112280209, LOC112280340, LOC112280370, LOC112280371, LOC112280389, LOC112280390, LOC112280421, LOC112280557, LOC112280595, LOC112280817, LOC112280868, LOC112280881, LOC112280887,
LOC112280893, LOC112280989, LOC112281179, LOC112281228, LOC112281403, LOC112281492, LOC112282522, LOC112282658, LOC112282958, LOC112283100, LOC112283168, LOC112283473, LOC112283475, LOC112283606, LOC112283676, LOC112283788, LOC112284138, LOC112284185, LOC112284186, LOC112284198, LOC112284306, LOC112284362, LOC112284392, LOC112284509, LOC112284582,
LOC112284677, LOC112284765, LOC112284913, LOC112285018, LOC112285021, LOC112285140, LOC112285151, LOC112285189, LOC112285223, LOC112285346, LOC112285368, LOC112285371, LOC112285423, LOC112285779, LOC112285876, LOC112286020, LOC112286295, LOC112286453, LOC112286458, LOC112286733, LOC112286769, LOC112286808, LOC112286883, LOC112287161, LOC112287219,
LOC112287316, LOC112287319, LOC112287569, LOC112287579, LOC112287733, LOC112287758, LOC112288191, LOC112288229, LOC112288306, LOC112288548, LOC112288714, LOC112288777, LOC112288781, LOC112288823, LOC112288904, LOC112288911, LOC112288928, LOC112289029, LOC112289057, LOC112289061, LOC112289157, LOC112289308, LOC112289558, LOC112289649, LOC112289650,
LOC112289813, LOC112290035, LOC112290056, LOC112290135, LOC112290181, LOC112290213, LOC112290222, LOC112290237, LOC112290386, LOC112290388, LOC112290451, LOC112290715, LOC112290772, LOC112290858, LOC112290953, LOC112290979, LOC112291008, LOC112291059, LOC112291133, LOC112291162, LOC112291453, LOC112291478, LOC112291553, LOC112291676, LOC112291690,
LOC112291722, LOC112291862, LOC112291916, LOC112292063, LOC112292067, LOC112292425, LOC112292625, LOC112292713, LOC112292808, LOC112292981, LOC112292998, LOC112293046, LOC112293066, LOC112293108, LOC112293398, LOC112293575, LOC112293640, LOC112293708, LOC112293883, LOC112293895, LOC112294433, LOC112294446, LOC112294478, LOC112294540, LOC112294884,
LOC112295024, LOC112295058, LOC112295102, LOC112295248, LOC112295408, LOC112295642, LOC141044297, LOC141044379, LOC141045874, Pp3c10_25270, Pp3c11_15930, Pp3c11_2550, Pp3c11_5840, Pp3c11_8070, Pp3c11_9630, Pp3c12_10200, Pp3c12_24030, Pp3c12_7770, Pp3c13_21760, Pp3c13_23630, Pp3c14_22920, Pp3c14_26000, Pp3c15_14860, Pp3c15_290, Pp3c16_13640,
Pp3c16_17710, Pp3c16_410, Pp3c17_19500, Pp3c18_13860, Pp3c1_14300, Pp3c1_1530, Pp3c1_26280, Pp3c1_27060, Pp3c1_36220, Pp3c1_7710, Pp3c20_23170, Pp3c20_2640, Pp3c22_22010, Pp3c23_8220, Pp3c24_18790, Pp3c24_430, Pp3c24_8570, Pp3c25_13860, Pp3c26_11220, Pp3c26_5560, Pp3c26_6490, Pp3c27_660, Pp3c27_820, Pp3c27_860, Pp3c2_27320,
Pp3c2_28500, Pp3c2_28510, Pp3c2_29600, Pp3c2_33280, Pp3c2_34570, Pp3c2_34770, Pp3c2_5780, Pp3c3_10260, Pp3c3_11250, Pp3c3_1620, Pp3c3_25480, Pp3c4_11930, Pp3c4_12690, Pp3c4_12720, Pp3c4_15480, Pp3c5_26410, Pp3c5_27000, Pp3c5_27030, Pp3c5_4330, Pp3c6_19330, Pp3c6_3380, Pp3c6_610, Pp3c7_17970, Pp3c7_21150, Pp3c7_22400,
Pp3c8_12060, Pp3c8_12080, Pp3c8_13880, Pp3c8_16130, Pp3c8_22130, Pp3c9_18780, Pp3c9_8500, Pp3s128_30, Pp3s46_10

Protein biosynthesis > ribosome biogenesis > small ribosomal subunit (SSU) (195):
LOC112285334, Pp3c2_13690, LOC112278183, Pp3c12_10760, LOC112292723, LOC112284382, LOC112286266, Pp3c2_6730, Pp3c11_17310, LOC112276836, Pp3c4_16903, Pp3c4_27540, LOC112278743, Pp3c24_8160, Pp3c7_21140, LOC112281268, LOC112289262, Pp3c25_4350, LOC112293687, Pp3c10_7980, Pp3c4_15290, Pp3c1_22730, Pp3c14_19610, Pp3c21_20630, Pp3c2_20540,
LOC112294075, LOC112290973, Pp3c4_3120, Pp3c7_21070, LOC112288469, LOC112291002, Pp3c25_3730, LOC112294877, LOC112280937, LOC112273574, LOC112285031, LOC112287691, LOC112290886, Pp3c7_26650, Pp3c23_6150, LOC112290124, Pp3c11_2540, LOC112276636, LOC112280222, LOC112276241, LOC112294934, LOC112278467, Pp3c1_25330, LOC112289338, Pp3c5_6000,
LOC112283111, Pp3c16_3760, LOC112286753, Pp3c20_18970, LOC112289837, Pp3c11_22640, LOC112286143, Pp3c12_25030, LOC112276175, LOC112292900, LOC112280220, LOC112286269, LOC112274113, LOC112282910, LOC112278381, LOC112288800, Pp3c18_1350, LOC112295417, LOC112292145, LOC112276686, Pp3c4_16900, LOC112291841, Pp3c7_2620, Pp3c2_32050, LOC112291618,
LOC112294061, Pp3c26_3000, LOC112281301, LOC112284918, LOC112293998, Pp3c3_23720, LOC112274112, LOC112293042, LOC112282730, LOC112279418, LOC112273011, Pp3c7_26720, Pp3c2_28870, LOC112288550, LOC112279912, LOC112285216, LOC112292201, Pp3c25_3736, LOC112286089, Pp3c21_6620, LOC112278888, LOC112282773, LOC112278525, LOC112284217, LOC112281791,
Pp3c11_1100, LOC112290600, LOC112286946, LOC112293938, Pp3c1_27980, Pp3c8_16820, LOC112282992, LOC112283978, LOC112275267, LOC112287949, Pp3c14_15700, Pp3c14_15670, LOC112287784, Pp3c2_24130, LOC112288319, Pp3c19_10310, LOC112289624, Pp3c14_9600, LOC112286084, LOC112283134, LOC112276850, Pp3s222_10, Pp3c25_1240, LOC112283993, LOC112281889,
LOC112291861, LOC112281413, LOC112285100, Pp3c5_5330, LOC112273316, LOC112293984, Pp3c11_2530, Pp3c2_29010, Pp3c6_21770, Pp3c15_21360, Pp3c16_15220, LOC112290887, Pp3c14_15680, LOC112289217, LOC112287398, LOC112288620, LOC112284097, LOC112288560, LOC112283498, LOC112290368, Pp3c14_10190, Pp3c15_25810, LOC112277651, LOC112293400, LOC112292780,
LOC112296049, LOC112294059, Pp3c12_25120, Pp3c13_22220, Pp3c17_13300, Pp3c1_28770, LOC112281029, LOC112278972, Pp3c9_12170, LOC112289942, LOC112274641, LOC112275228, Pp3c25_4340, Pp3c7_14200, Pp3c11_11070, LOC112286812, Pp3c14_17310, LOC112289851, Pp3c3_1140, LOC112272727, LOC112289623, Pp3s116_30, Pp3c18_6690, LOC112275269, LOC112275360,
Pp3c6_27040, Pp3c24_18880, Pp3c16_2090, Pp3c1_15840, LOC112273413, Pp3c8_16860, LOC112278369, LOC112275043, LOC112275640, LOC112277183, Pp3c18_2100, LOC112272821, LOC112276998, LOC112296076, Pp3c3_14880, Pp3c5_5750, LOC112293001, Pp3c16_12160, LOC112290367, LOC112290580

Protein biosynthesis > ribosome biogenesis > ribosome assembly (1):
LOC112274905

Identifier: 17.1
Parent bin: Protein biosynthesis
Child terms with annotated genes: Protein biosynthesis > ribosome biogenesis > rRNA biosynthesis (48); Protein biosynthesis > ribosome biogenesis > large ribosomal subunit (LSU) (284); Protein biosynthesis > ribosome biogenesis > small ribosomal subunit (SSU) (195); Protein biosynthesis > ribosome biogenesis > ribosome assembly (1)
